Protein biosynthesis > ribosome biogenesis > large ribosomal subunit (LSU) > LSU processome > pre-60S ribosomal subunit nuclear assembly > assembly factor (NOP4)
Arabidopsis thaliana, MapMan bin assignment (MapMan store resource 532)

Identifier: 17.1.2.2.1.2
Parent bin: Protein biosynthesis > ribosome biogenesis > large ribosomal subunit (LSU) > LSU processome > pre-60S ribosomal subunit nuclear assembly

Genes assigned to this bin (1):
- AT2G21440 (RNA-binding (RRM/RBD/RNP motifs) family protein)
